EMBL GEMs Algoriphagus ratkowskyi DSM 22686: Amino acids and related molecules
Organism: Algoriphagus ratkowskyi DSM 22686
17 reactions and 13 genes.
The model file names no subsystems; reactions are grouped by the subsystem or pathway that their identifiers have in BiGG, VMH, KEGG or MetaCyc, so a group may be only a fragment of its pathway.

1. Tetrahydrodipicolinate acetyltransferase (APATi), EC 2.3.1.-, 2.3.1.89
   Acetyl-CoA + H2O + 2,3,4,5-Tetrahydrodipicolinate → CoA + N Acetyl L 2 amino 6 oxopimelate  (cytosol)
   Genes: WP_086499578.1

2. Acetyl L L diaminopimelate aminotransferase (APTA1i)
   L-Glutamate + N Acetyl L 2 amino 6 oxopimelate → 2-Oxoglutarate + N6 Acetyl LL 2 6 diaminopimelate  (cytosol)

3. N6 acetyl LL 2 6 diaminoheptanedioate amidohydrolase (ADPDA)
   H2O + N6 Acetyl LL 2 6 diaminopimelate ⇌ LL-2,6-Diaminoheptanedioate + Acetate  (cytosol)
   Genes: WP_086499705.1

4. Arginase (ARGN_1), EC 3.5.3.1
   L-Arginine + H2O → Urea + L Ornithine  (cytosol)
   Genes: WP_086502372.1

5. Ornithine carbamoyltransferase (OCBT_1), EC 2.1.3.3
   Carbamoyl phosphate + L Ornithine ⇌ L-Citrulline + H+ + Phosphate  (cytosol)
   Genes: WP_086501362.1

6. Ornithine transacetylase (ORNTAC_1), EC 2.3.1.35
   N2-Acetyl-L-ornithine + L-Glutamate ⇌ N-Acetyl-L-glutamate + L Ornithine  (cytosol)
   Genes: WP_086499479.1

7. Dihydroxy acid dehydratase  2 3 dihydroxy 3 methylpentanoate (DHAD3)
   (R)-2,3-Dihydroxy-3-methylpentanoate → H2O + R 2 Oxo 3 methylpentanoate  (cytosol)
   Genes: WP_086500186.1

8. Isoleucine dehydrogenase (ILEDHr), EC 1.4.1.20, 1.4.1.9
   H2O + L-Isoleucine + NAD+ ⇌ H+ + NADH + Ammonium + R 2 Oxo 3 methylpentanoate  (cytosol)
   Genes: WP_086499335.1

9. Gamma glutamyltransferase (GGTAe2), EC 3.4.19, 3.4.19.13
   Reduced glutathione + H2O ⇌ Cys-Gly + L-Glutamate  (extracellular space)
   Genes: WP_086501321.1

10. Imidazole glycerol 3 phosphate synthase (IG3PS_1), EC 2.4.2.-, 4.1.3.-, 4.3.2.
   L-Glutamine + 5-[(5-phospho-1-deoxyribulos-1-ylamino)methylideneamino]-1-(5-phosphoribosyl)imidazole-4-carboxamide → 5-Amino-1-(5-Phospho-D-ribosyl)imidazole-4-carboxamide + D-erythro-1-(Imidazol-4-yl)glycerol 3-phosphate + L-Glutamate + 2 H+  (cytosol)
   Genes: WP_086500571.1

11. Histidinol phosphate transaminase (HSTPTr), EC 2.6.1.9
   L-Glutamate + 3-(Imidazol-4-yl)-2-oxopropyl phosphate → 2-Oxoglutarate + H+ + L-Histidinol phosphate  (cytosol)
   Genes: WP_086502821.1

12. Imidazolonepropionase (IZPN_1), EC 3.5.2, 3.5.2.7
   H2O + 4-Imidazolone-5-propanoate → N-Formimidoyl-L-glutamate  (cytosol)
   Genes: WP_086501189.1

13. Methylmalonate semialdehyde dehydrogenase  acylating (MMSDHir)
   CoA + NAD+ + S Methylmalonate semialdehyde → CO2 + NADH + Propanoyl-CoA  (cytosol)

14. O succinylhomoserine lyase  methanethiol (SHSL3), EC 4.2.99.9
   O-Succinyl-L-homoserine + Methanethiol → H+ + L-Methionine + Succinate  (cytosol)

15. L methionine S oxide reductase  H2O2 (METSR_S2)
   Hydrogen peroxide + L-Methionine → H2O + L Methionine S oxide  (cytosol)
   Genes: WP_086501773.1

16. L methionine S oxide reductase  trdrd (METSR_S1), EC 1.8.4.13, 1.8.4.14
   Reduced thioredoxin + L Methionine S oxide → H2O + L-Methionine + Oxidized thioredoxin  (cytosol)
   Genes: WP_086501773.1

17. Tryptophanase  L cysteine (TRPAS1), EC 4.4.1.1, 4.4.1.28, 4.4.1.8
   L-Cysteine + H2O → H+ + Hydrogen sulfide + Ammonium + Pyruvate  (cytosol)
   Genes: WP_086502404.1